Pathway: Alanine, aspartate and glutamate metabolism - Acaryochloris marina
KEGG pathway amr00250
Organism: Acaryochloris marina (Prokaryotes > Bacteria > Cyanobacteriota > Acaryochloris)
The steps and any description are KEGG's general ones. This genome's genes are matched to them by orthology.
Class: Metabolism > Amino acid metabolism

Reactions:
* Succinate semialdehyde => Succinate. Succinate semialdehyde + NAD+ + H2O <=> Succinate + NADH + H+ (R00713, EC 1.2.1.16). Catalysed by succinate-semialdehyde dehydrogenase / glutarate-semialdehyde dehydrogenase: AM1_1864.
* Succinate semialdehyde => Succinate. Succinate semialdehyde + NADP+ + H2O <=> Succinate + NADPH + H+ (R00714, EC 1.2.1.16, 1.2.1.79). Catalysed by succinate-semialdehyde dehydrogenase / glutarate-semialdehyde dehydrogenase: AM1_1864.
* L-Glutamate <=> Ammonia + 2-Oxoglutarate. L-Glutamate + NADP+ + H2O <=> 2-Oxoglutarate + Ammonia + NADPH + H+ (R00248, EC 1.4.1.13, 1.4.1.4). Catalysed by glutamate dehydrogenase (NADP+): gdhA (AM1_3244); glutamate synthase (NADPH) small chain: AM1_6355.
* L-Glutamine + 2-Oxoglutarate => L-Glutamate. 2 L-Glutamate + NADP+ <=> L-Glutamine + 2-Oxoglutarate + NADPH + H+ (R00114, EC 1.4.1.13). Catalysed by glutamate synthase (NADPH) small chain: AM1_6355.
* L-Glutamate => L-Glutamine. ATP + L-Glutamate + Ammonia <=> ADP + Orthophosphate + L-Glutamine (R00253, EC 6.3.1.2). Catalysed by glutamine synthetase: glnA (AM1_1497), glnN (AM1_0336).
* L-Glutamine => Ammonia + L-Glutamate. L-Glutamine + H2O <=> L-Glutamate + Ammonia (R00256, EC 3.5.1.2, 6.3.5.5). Catalysed by glutaminase: AM1_0365; carbamoyl-phosphate synthase large subunit: carB (AM1_5413); carbamoyl-phosphate synthase small subunit: carA (AM1_5193); phosphoribosylformylglycinamidine synthase subunit PurQ / glutaminase: purQ (AM1_1434).
* L-Glutamine => Carbamoyl phosphate. 2 ATP + L-Glutamine + HCO3- + H2O <=> 2 ADP + Orthophosphate + L-Glutamate + Carbamoyl phosphate (R00575, EC 6.3.5.5). Catalysed by carbamoyl-phosphate synthase large subunit: carB; carbamoyl-phosphate synthase small subunit: carA.
* L-Glutamine => D-Glucosamine 6-phosphate. L-Glutamine + D-Fructose 6-phosphate <=> L-Glutamate + D-Glucosamine 6-phosphate (R00768, EC 2.6.1.16). Catalysed by glutamine---fructose-6-phosphate transaminase (isomerizing): glmS (AM1_4569), glmS (AM1_2375).
* L-Glutamine => 5-Phosphoribosylamine. 5-Phosphoribosylamine + Diphosphate + L-Glutamate <=> L-Glutamine + 5-Phospho-alpha-D-ribose 1-diphosphate + H2O (R01072, EC 2.4.2.14). Catalysed by amidophosphoribosyltransferase: purF (AM1_2613).
* (S)-1-Pyrroline-5-carboxylate <=> L-Glutamate. (S)-1-Pyrroline-5-carboxylate + NAD+ + 2 H2O <=> L-Glutamate + NADH + H+ (R00707, EC 1.2.1.88). Catalysed by RHH-type transcriptional regulator, proline utilization regulon repressor / proline dehydrogenase / delta 1-pyrroline-5-carboxylate dehydrogenase: putA (AM1_C0178).
* (S)-1-Pyrroline-5-carboxylate <=> L-Glutamate. (S)-1-Pyrroline-5-carboxylate + NADP+ + 2 H2O <=> L-Glutamate + NADPH + H+ (R00708, EC 1.2.1.88). Catalysed by RHH-type transcriptional regulator, proline utilization regulon repressor / proline dehydrogenase / delta 1-pyrroline-5-carboxylate dehydrogenase: putA.
* Pyruvate => L-Alanine. L-Alanine + NAD+ + H2O <=> Pyruvate + Ammonia + NADH + H+ (R00396, EC 1.4.1.1). Catalysed by alanine dehydrogenase: ald (AM1_4331).
* L-Alanine => Pyruvate. L-Alanine + Glyoxylate <=> Pyruvate + Glycine (R00369, EC 2.6.1.44). Catalysed by alanine-glyoxylate transaminase / serine-glyoxylate transaminase / serine-pyruvate transaminase: AM1_2262.
* L-Aspartate <=> Oxaloacetate. L-Aspartate + 2-Oxoglutarate <=> Oxaloacetate + L-Glutamate (R00355, EC 2.6.1.1). Catalysed by aspartate aminotransferase: AM1_2621.
* L-Aspartate => Oxaloacetate. L-Aspartate + H2O + Oxygen <=> Oxaloacetate + Ammonia + Hydrogen peroxide (R00357, EC 1.4.3.16). Catalysed by L-aspartate oxidase: nadB (AM1_3965).
* L-Asparagine => L-Aspartate. L-Asparagine + H2O <=> L-Aspartate + Ammonia (R00485, EC 3.5.1.1). Catalysed by L-asparaginase: AM1_3436; L-asparaginase / beta-aspartyl-peptidase: AM1_1092.
* N-Acetyl-L-aspartate => L-Aspartate. N-Acetyl-L-aspartate + H2O <=> Acetate + L-Aspartate (R00488, EC 3.5.1.15). Catalysed by aspartoacylase: AM1_5959.
* L-Aspartate <=> L-Asparagine. ATP + L-Aspartate + L-Glutamine + H2O <=> AMP + Diphosphate + L-Asparagine + L-Glutamate (R00578, EC 6.3.5.4). Catalysed by asparagine synthase (glutamine-hydrolysing): asnB (AM1_5764), asnB (AM1_1915), AM1_0378.
* L-Aspartate => N6-(1,2-Dicarboxyethyl)-AMP. GTP + IMP + L-Aspartate <=> GDP + Orthophosphate + N6-(1,2-Dicarboxyethyl)-AMP (R01135, EC 6.3.4.4). Catalysed by adenylosuccinate synthase: purA (AM1_5386).
* N6-(1,2-Dicarboxyethyl)-AMP => Fumarate. N6-(1,2-Dicarboxyethyl)-AMP <=> Fumarate + AMP (R01083, EC 4.3.2.2). Catalysed by adenylosuccinate lyase: purB (AM1_5164).
* L-Aspartate => N-Carbamoyl-L-aspartate. Carbamoyl phosphate + L-Aspartate <=> Orthophosphate + N-Carbamoyl-L-aspartate (R01397, EC 2.1.3.2). Catalysed by aspartate carbamoyltransferase catalytic subunit: pyrB (AM1_1883).
* L-Aspartate => N-(L-Arginino)succinate. ATP + L-Citrulline + L-Aspartate <=> AMP + Diphosphate + N-(L-Arginino)succinate (R01954, EC 6.3.4.5). Catalysed by argininosuccinate synthase: argG (AM1_4234).
* N-(L-Arginino)succinate => Fumarate. N-(L-Arginino)succinate <=> Fumarate + L-Arginine (R01086, EC 4.3.2.1). Catalysed by argininosuccinate lyase: argH (AM1_4415).
